Organism: Cordyceps militaris CM01. Proteins placed by automatic annotation (unreviewed entries).

Sub-pathway: S-adenosyl-L-methionine from L-methionine
Step 1 of 1: methionine adenosyltransferase (EC 2.5.1.6). Genes: CCM_02308 (G3J905)
  L-methionine + ATP + H2O = S-adenosyl-L-methionine + phosphate + diphosphate [RHEA:21080]

Not placed at a step:
Other members. Genes: CCM_03206 (G3J9F7)

Pathway: S-adenosyl-L-methionine biosynthesis (amino-acid biosynthesis) in Cordyceps militaris CM01.
